# RNA biosynthesis > transcriptional regulation > MYB  transcription factor superfamily > transcription factor (MYB)

Organism: Glycine max
Source: MapMan bin assignment (MapMan store resource 533)

Genes assigned to this bin (315):
glyma.01g051600, glyma.01g101400, glyma.03g258700, glyma.04g141700, glyma.04g184200, glyma.05g211200, glyma.06g220100, glyma.06g248200, glyma.07g110700, glyma.08g017600, glyma.08g317300, glyma.08g317600, glyma.08g317800, glyma.09g092900, glyma.10g037000, glyma.10g117500, glyma.12g241400, glyma.13g038100, glyma.14g039200, glyma.17g085600, glyma.18g261700, glyma.19g017900, glyma.19g083700, glyma.u028100, LOC100101858,
LOC100301876, LOC100305347, LOC100306270, LOC100306391, LOC100775267, LOC100775603, LOC100775834, LOC100775900, LOC100776043, LOC100776292, LOC100776882, LOC100776886, LOC100777107, LOC100777236, LOC100777621, LOC100777760, LOC100777804, LOC100777932, LOC100778425, LOC100778518, LOC100778957, LOC100779092, LOC100779186, LOC100779919, LOC100780759,
LOC100780809, LOC100781032, LOC100781091, LOC100781228, LOC100781456, LOC100781637, LOC100781670, LOC100781707, LOC100781727, LOC100781908, LOC100782075, LOC100782089, LOC100782199, LOC100782270, LOC100782792, LOC100783231, LOC100783440, LOC100783472, LOC100784755, LOC100784779, LOC100785147, LOC100785170, LOC100785374, LOC100785540, LOC100785810,
LOC100785877, LOC100786044, LOC100786151, LOC100786295, LOC100786965, LOC100787150, LOC100787446, LOC100787592, LOC100788260, LOC100788528, LOC100788976, LOC100789305, LOC100789985, LOC100790184, LOC100790407, LOC100790724, LOC100790887, LOC100791004, LOC100791209, LOC100791349, LOC100791381, LOC100791406, LOC100791795, LOC100792103, LOC100792349,
LOC100792374, LOC100792464, LOC100792465, LOC100792994, LOC100793032, LOC100793280, LOC100793350, LOC100793444, LOC100793689, LOC100793723, LOC100794034, LOC100794047, LOC100794205, LOC100794319, LOC100794413, LOC100794559, LOC100794570, LOC100794713, LOC100794828, LOC100795019, LOC100795381, LOC100795981, LOC100796379, LOC100796382, LOC100797027,
LOC100797220, LOC100797458, LOC100797469, LOC100797847, LOC100798101, LOC100798658, LOC100798860, LOC100799222, LOC100799243, LOC100799402, LOC100799410, LOC100800290, LOC100800360, LOC100800408, LOC100800494, LOC100800658, LOC100800764, LOC100800883, LOC100801606, LOC100801702, LOC100802204, LOC100802214, LOC100802283, LOC100802503, LOC100803030,
LOC100803345, LOC100803361, LOC100803537, LOC100803624, LOC100803634, LOC100803906, LOC100804227, LOC100804537, LOC100804950, LOC100805329, LOC100805341, LOC100805384, LOC100805511, LOC100805532, LOC100805804, LOC100806145, LOC100806975, LOC100807142, LOC100807667, LOC100808083, LOC100808114, LOC100808232, LOC100808310, LOC100809025, LOC100809225,
LOC100809301, LOC100809746, LOC100809813, LOC100810143, LOC100810159, LOC100810385, LOC100810415, LOC100810632, LOC100811124, LOC100811140, LOC100811162, LOC100811335, LOC100811532, LOC100811740, LOC100811746, LOC100811754, LOC100812189, LOC100812460, LOC100812816, LOC100813406, LOC100813660, LOC100813935, LOC100814275, LOC100814530, LOC100814774,
LOC100815077, LOC100815092, LOC100815765, LOC100815881, LOC100816449, LOC100816569, LOC100816653, LOC100816944, LOC100816972, LOC100817109, LOC100817205, LOC100817316, LOC100817328, LOC100817474, LOC100817731, LOC100817747, LOC100817854, LOC100818237, LOC100818609, LOC100818639, LOC100819041, LOC100819404, LOC100819449, LOC100819467, LOC100819471,
LOC100819736, LOC100820139, LOC100820398, LOC102659401, LOC102659885, LOC102660452, LOC102660551, LOC102660725, LOC102661292, LOC102662267, LOC102662609, LOC102663040, LOC102665409, LOC102666009, LOC102666249, LOC102666818, LOC102668351, LOC102668713, LOC102668949, LOC106795158, LOC106799185, LOC113000420, LOC121172832, LOC128125823, LOC128125825,
LOC547460, LOC547568, LOC778065, LOC778069, LOC778071, LOC778072, LOC778078, LOC778079, LOC778081, LOC778082, LOC778083, LOC778084, LOC778087, LOC778160, LOC778167, LOC778176, LOC778182, LOC778183, LOC778184, LOC780543, MYB047, MYB101, MYB11, MYB112, MYB121,
MYB124, MYB12A, MYB13, MYB139, MYB14, MYB145, MYB159, MYB181, MYB182, MYB184, MYB185, MYB205, MYB29, MYB29B2, MYB3A, MYB48, MYB50, MYB53, MYB54, MYB56, MYB58, MYB60, MYB64, MYB68, MYB70,
MYB76, MYB81, MYB82, MYB84, MYB92, MYB98, MYB99, MYBJ1, MYBJ2, MYBZ2, PHAN3, PHANa, PHANb, R, W2

Identifier: 15.5.2.1
Parent bin: RNA biosynthesis > transcriptional regulation > MYB  transcription factor superfamily
